N-acetylneuraminate degradation in Stieleria marina

Class: Amino-sugar metabolism. Proteins placed by automatic annotation (unreviewed entries).

Sub-pathway: D-fructose 6-phosphate from N-acetylneuraminate
Step 5 of 5: glucosamine-6-phosphate deaminase (EC 3.5.99.6). Genes: nagB_2 (K239x_28980, A0A517NUV7)
  alpha-D-glucosamine 6-phosphate + H2O = beta-D-fructose 6-phosphate + NH4(+) [RHEA:12172]
